# beta-Alanine metabolism - Pollicipes pollicipes (gooseneck barnacle)
KEGG pathway ppoi00410
Organism: Pollicipes pollicipes (gooseneck barnacle) (Eukaryotes > Animals > other Arthropods > Crustaceans)
Projected from a reference pathway through KEGG orthologs, so not all of it need apply to this organism.
Class: Metabolism > Metabolism of other amino acids

Pyrimidine degradation, uracil => beta-alanine, thymine => 3-aminoisobutanoate (module M00046, complete in this genome):
(1) Uracil <=> 5,6-Dihydrouracil. 5,6-Dihydrouracil + NADP+ <=> Uracil + NADPH + H+ (R00978, EC 1.3.1.2). Catalysed by dihydropyrimidine dehydrogenase (NADP+): su(r) (119091423).
(2) 5,6-Dihydrouracil <=> 3-Ureidopropionate. 5,6-Dihydrouracil + H2O <=> 3-Ureidopropionate (R02269, EC 3.5.2.2). Catalysed by dihydropyrimidinase: 119089410, 119112788, 119114850.
(3) 3-Ureidopropionate <=> beta-Alanine. 3-Ureidopropionate + H2O <=> beta-Alanine + CO2 + Ammonia (R00905, EC 3.5.1.6). Catalysed by beta-ureidopropionase: pyd3 (119110279).
(4) New starting compound: Thymine => (R)-5,6-Dihydrothymine. (R)-5,6-Dihydrothymine + NADP+ <=> Thymine + NADPH + H+ (R01415, EC 1.3.1.2). Catalysed by dihydropyrimidine dehydrogenase (NADP+): su(r).
(5) (R)-5,6-Dihydrothymine => (R)-3-Ureidoisobutyrate. (R)-5,6-Dihydrothymine + H2O <=> (R)-3-Ureidoisobutyrate (R03055, EC 3.5.2.2). Catalysed by dihydropyrimidinase: 119089410, 119112788, 119114850.
(6) (R)-3-Ureidoisobutyrate => (R)-3-Amino-2-methylpropanoate. (R)-3-Ureidoisobutyrate + H2O <=> (R)-3-Amino-2-methylpropanoate + CO2 + Ammonia (R04666, EC 3.5.1.6). Catalysed by beta-ureidopropionase: pyd3.

Malonate semialdehyde pathway, propanoyl-CoA => acetyl-CoA (module M00013, partly present):
(1) Propanoyl-CoA <=> Propenoyl-CoA. Electron-transferring flavoprotein + Propanoyl-CoA <=> Reduced electron-transferring flavoprotein + Propenoyl-CoA (R04432, EC 1.3.8.1). Catalysed by butyryl-CoA dehydrogenase: Arc42 (119098731). Alternatively: Propanoyl-CoA + Oxygen <=> Propenoyl-CoA + Hydrogen peroxide (R12356, EC 1.3.3.6). Catalysed by acyl-CoA oxidase: 119091994, ACOX1 (119103556), 119112728.
(2) Propenoyl-CoA <=> 3-Hydroxypropionyl-CoA. 3-Hydroxypropionyl-CoA <=> Propenoyl-CoA + H2O (R03045, EC 4.2.1.17). Catalysed by enoyl-CoA hydratase: 119092423, 119095333, 119095334, 119096091, 119107045; enoyl-CoA hydratase / long-chain 3-hydroxyacyl-CoA dehydrogenase: Mtpalpha (119089474).
(3) 3-Hydroxypropionyl-CoA <=> 3-Hydroxypropanoate. 3-Hydroxypropanoate + CoA <=> 3-Hydroxypropionyl-CoA + H2O (R03158, EC 3.1.2.4). Catalysed by 3-hydroxyisobutyryl-CoA hydrolase: 119090683, 119093059.
(4) 3-Hydroxypropanoate <=> 3-Oxopropanoate. Reaction R01608. No gene is listed for this step.
(5) 3-Oxopropanoate => Acetyl-CoA. 3-Oxopropanoate + CoA + NAD+ <=> Acetyl-CoA + CO2 + NADH + H+ (R00705, EC 1.2.1.18, 1.2.1.27). Catalysed by malonate-semialdehyde dehydrogenase (acetylating) / methylmalonate-semialdehyde dehydrogenase: 119093224, 119093358. Alternatively: 3-Oxopropanoate + CoA + NADP+ <=> Acetyl-CoA + CO2 + NADPH + H+ (R00706, EC 1.2.1.18). Catalysed by malonate-semialdehyde dehydrogenase (acetylating) / methylmalonate-semialdehyde dehydrogenase: 119093224, 119093358.

Further reactions:
* beta-Alanine <=> 3-Oxopropanoate. beta-Alanine + 2-Oxoglutarate <=> 3-Oxopropanoate + L-Glutamate (R00908, EC 2.6.1.19). Catalysed by 4-aminobutyrate aminotransferase / (S)-3-amino-2-methylpropionate transaminase: 119094918, 119095635, 119095637.
* Carnosine => beta-Alanine + L-Histidine. Carnosine + H2O <=> beta-Alanine + L-Histidine (R01166, EC 3.4.13.18). Catalysed by cytosolic nonspecific dipeptidase: Cndp2 (119092052).
* L-Aspartate => beta-Alanine. L-Aspartate <=> beta-Alanine + CO2 (R00489, EC 4.1.1.11, 4.1.1.15). Catalysed by glutamate decarboxylase: Gad1 (119110238); sulfinoalanine decarboxylase / aspartate 1-decarboxylase: 119093380, 119100639.
* Malonyl-CoA => Acetyl-CoA. Malonyl-CoA <=> Acetyl-CoA + CO2 (R00233, EC 4.1.1.9). Catalysed by malonyl-CoA decarboxylase: 119099968.
* 3-Aminopropanal => beta-Alanine. 3-Aminopropanal + NAD+ + H2O <=> beta-Alanine + NADH + H+ (R00904, EC 1.2.1.3, 1.2.1.5). Catalysed by aldehyde dehydrogenase (NAD+): 119091713, 119113687, 119113735; aldehyde dehydrogenase (NAD(P)+): 119090350, 119090352, 119111757; aldehyde dehydrogenase family 9 member A1: 119110450, 119110456; aldehyde dehydrogenase family 7 member A1: Aldh7A1 (119109448).
* 4-Aminobutyraldehyde => 4-Aminobutanoate. 4-Aminobutyraldehyde + NAD+ + H2O <=> 4-Aminobutanoate + NADH + H+ (R02549, EC 1.2.1.3). Catalysed by aldehyde dehydrogenase (NAD+): 119091713, 119113687, 119113735; aldehyde dehydrogenase family 9 member A1: 119110450, 119110456; aldehyde dehydrogenase family 7 member A1: Aldh7A1.

Modules complete in this genome:
* Pyrimidine degradation, uracil => beta-alanine, thymine => 3-aminoisobutanoate (M00046)
